Organism: Fervidicola ferrireducens. Proteins placed by automatic annotation (unreviewed entries).

Member: N-acetylmuramic acid 6-phosphate etherase (EC 4.2.1.126). Genes: murQ (AN618_05010, A0A140LD09)
  N-acetyl-D-muramate 6-phosphate + H2O = N-acetyl-D-glucosamine 6-phosphate + (R)-lactate [RHEA:26410]

Pathway: N-acetylmuramate degradation (amino-sugar metabolism) in Fervidicola ferrireducens.
